Ligand: gfi1b
Organism: Xenopus tropicalis

Receptors in cell-cell communication lists:
1. gfi1b: listed by ConnectomeDB2025; inferred from the human pair; PMID 15905546